TRNA-queuosine biosynthesis in Zhihengliuella halotolerans

Class: tRNA modification. Proteins placed by automatic annotation (unreviewed entries).

Member: tRNA-guanosine(34) preQ1 transglycosylase (EC 2.4.2.29). Genes: tgt (EV380_0033, A0A4Q8AAG3)
  7-aminomethyl-7-carbaguanine + guanosine(34) in tRNA = 7-aminomethyl-7-carbaguanosine(34) in tRNA + guanine [RHEA:24104]
